Organism: Beta vulgaris subsp. vulgaris
Source: MapMan bin assignment (MapMan store resource 534)

Genes assigned to this bin (1):
- bv8_182330_sdjm

MapMan bin: Protein homeostasis > ubiquitin-proteasome system > ubiquitin-fold protein deconjugation > RUB deconjugation > COP9 signalosome complex > component CSN4
Identifier: 19.2.3.3.1.4
Parent bin: Protein homeostasis > ubiquitin-proteasome system > ubiquitin-fold protein deconjugation > RUB deconjugation > COP9 signalosome complex
